# Histidine metabolism - Fervidibacter sacchari
KEGG pathway fsh00340
Organism: Fervidibacter sacchari (Prokaryotes > Bacteria > Bacteria incertae sedis > Fervidibacter)
Derived from the reference map by orthology, which does not show that the pathway is active here.
Class: Metabolism > Amino acid metabolism

## Histidine biosynthesis, PRPP => histidine (module M00026, partly present)
1. 5-Phospho-alpha-D-ribose 1-diphosphate <=> 1-(5-Phospho-D-ribosyl)-ATP. 1-(5-Phospho-D-ribosyl)-ATP + Diphosphate <=> ATP + 5-Phospho-alpha-D-ribose 1-diphosphate (R01071, EC 2.4.2.17). Catalysed by ATP phosphoribosyltransferase: hisG (Q2T83_04145), Q2T83_09660.
2. 1-(5-Phospho-D-ribosyl)-ATP => Phosphoribosyl-AMP. Reaction R04035. No gene is listed for this step.
3. Phosphoribosyl-AMP => 5-(5-Phospho-D-ribosylaminoformimino)-1-(5-phosphoribosyl)-imidazole-4-carboxamide. Phosphoribosyl-AMP + H2O <=> 5-(5-Phospho-D-ribosylaminoformimino)-1-(5-phosphoribosyl)-imidazole-4-carboxamide (R04037, EC 3.5.4.19). Catalysed by phosphoribosyl-AMP cyclohydrolase: hisI (Q2T83_08530).
4. 5-(5-Phospho-D-ribosylaminoformimino)-1-(5-phosphoribosyl)-imidazole-4-carboxamide <=> N-(5'-Phospho-D-1'-ribulosylformimino)-5-amino-1-(5''-phospho-D-ribosyl)-4-imidazolecarboxamide (R04640, EC 5.3.1.16). Catalysed by phosphoribosylformimino-5-aminoimidazole carboxamide ribotide isomerase: hisA (Q2T83_00915).
5. N-(5'-Phospho-D-1'-ribulosylformimino)-5-amino-1-(5''-phospho-D-ribosyl)-4-imidazolecarboxamide => D-erythro-1-(Imidazol-4-yl)glycerol 3-phosphate. N-(5'-Phospho-D-1'-ribulosylformimino)-5-amino-1-(5''-phospho-D-ribosyl)-4-imidazolecarboxamide + L-Glutamine <=> D-erythro-1-(Imidazol-4-yl)glycerol 3-phosphate + 1-(5'-Phosphoribosyl)-5-amino-4-imidazolecarboxamide + L-Glutamate (R04558, EC 4.3.2.10). Catalysed by imidazole glycerol-phosphate synthase subunit HisF: hisF (Q2T83_15260); imidazole glycerol-phosphate synthase subunit HisH: hisH (Q2T83_13855).
6. D-erythro-1-(Imidazol-4-yl)glycerol 3-phosphate => 3-(Imidazol-4-yl)-2-oxopropyl phosphate. D-erythro-1-(Imidazol-4-yl)glycerol 3-phosphate <=> 3-(Imidazol-4-yl)-2-oxopropyl phosphate + H2O (R03457, EC 4.2.1.19). Catalysed by imidazoleglycerol-phosphate dehydratase: hisB (Q2T83_14940).
7. 3-(Imidazol-4-yl)-2-oxopropyl phosphate <=> L-Histidinol phosphate. L-Histidinol phosphate + 2-Oxoglutarate <=> 3-(Imidazol-4-yl)-2-oxopropyl phosphate + L-Glutamate (R03243, EC 2.6.1.9). Catalysed by histidinol-phosphate aminotransferase: hisC (Q2T83_09150).
8. L-Histidinol phosphate => L-Histidinol. Reaction R03013. No gene is listed for this step.
9. L-Histidinol => L-Histidinal. L-Histidinol + NAD+ <=> L-Histidinal + NADH + H+ (R03012, EC 1.1.1.23). Catalysed by histidinol dehydrogenase: hisD (Q2T83_12770).
10. L-Histidinal => L-Histidine. L-Histidinal + H2O + NAD+ <=> L-Histidine + NADH + H+ (R01163, EC 1.1.1.23). Catalysed by histidinol dehydrogenase: hisD.
